Organism: Capsicum annuum
Source: MapMan bin assignment (PLAZA 5.0)

Beta-1,3-galactosyltransferase (11):
CAN.G1119.11, CAN.G1370.1, CAN.G162.13, CAN.G1740.1, CAN.G1946.1, CAN.G255.9, CAN.G337.141, CAN.G566.62, CAN.G567.109, CAN.G621.3, CAN.G80.47

Beta-1,6-galactosyltransferase (2):
CAN.G919.22, CAN.G225.12

Beta-1,6-glucuronosyltransferase (3):
CAN.G1146.2, CAN.G1313.5, CAN.G206.100

Beta-1,3-arabinofuranosyltransferase (1):
CAN.G832.2

MapMan bin: Cell wall organisation > hemicellulose > arabinogalactan > biosynthesis
Identifier: 21.2.5.1
Parent bin: Cell wall organisation > hemicellulose > arabinogalactan
Child terms with annotated genes: Cell wall organisation > hemicellulose > arabinogalactan > biosynthesis > beta-1,3-galactosyltransferase (11); Cell wall organisation > hemicellulose > arabinogalactan > biosynthesis > beta-1,6-galactosyltransferase (2); Cell wall organisation > hemicellulose > arabinogalactan > biosynthesis > beta-1,6-glucuronosyltransferase (3); Cell wall organisation > hemicellulose > arabinogalactan > biosynthesis > beta-1,3-arabinofuranosyltransferase (RAY) (1)
